# DNA damage response > mismatch repair (MMR) > MSH2-x mismatch repair heterodimer components > component MSH3

Organism: Acer truncatum
Source: MapMan bin assignment (PLAZA 5.0)

Genes assigned to this bin (1):
- Atru.chr1.472

Identifier: 14.7.1.2
Parent bin: DNA damage response > mismatch repair (MMR) > MSH2-x mismatch repair heterodimer components
